Alpha-ribazole biosynthesis in Thermopolyspora flexuosa

Class: Nucleoside biosynthesis. Proteins placed by automatic annotation (unreviewed entries).

Sub-pathway: alpha-ribazole from 5,6-dimethylbenzimidazole
Step 1 of 2: nicotinate-nucleotide--dimethylbenzimidazole phosphoribosyltransferase (EC 2.4.2.21). Genes: cobT (FHX40_1077, A0A543IV01)
  5,6-dimethylbenzimidazole + nicotinate beta-D-ribonucleotide = alpha-ribazole 5'-phosphate + nicotinate + H(+) [RHEA:11196]
